RNA polymerase - Ovis aries (sheep)
KEGG pathway oas03020
Organism: Ovis aries (sheep) (Eukaryotes > Animals > Mammals > Artiodactyla)
The steps and any description are KEGG's general ones. This genome's genes are matched to them by orthology.
Class: Genetic Information Processing > Transcription

Genes
  POLR1A (101105398): DNA-directed RNA polymerase I subunit RPA1 isoform X2 [K02999; EC 2.7.7.6]
  POLR1H (101112769): DNA-directed RNA polymerase I subunit RPA12 [K03000]
  POLR1B (101113481): DNA-directed RNA polymerase I subunit RPA2 [K03002; EC 2.7.7.6]
  POLR1F (101106766): DNA-directed RNA polymerase I subunit RPA43 [K03004]
  POLR1E (101107666): DNA-directed RNA polymerase I subunit RPA49 [K03005]
  POLR2A (100144762): DNA-directed RNA polymerase II subunit RPB1 [K03006; EC 2.7.7.6]
  POLR2L (105604154): DNA-directed RNA polymerases I, II, and III subunit RPABC5 [K03007]
  POLR2J (101118844): DNA-directed RNA polymerase II subunit RPB11 [K03008]
  POLR2K (101104250): DNA-directed RNA polymerases I, II, and III subunit RPABC4 [K03009]
  114117498: DNA-directed RNA polymerases I, II, and III subunit RPABC4 [K03009]
  POLR2B (101111368): DNA-directed RNA polymerase II subunit RPB2 isoform X1 [K03010; EC 2.7.7.6]
  POLR2C (101102329): DNA-directed RNA polymerase II subunit RPB3 [K03011]
  POLR2D (101107845): DNA-directed RNA polymerase II subunit RPB4 [K03012]
  POLR2E (101116826): DNA-directed RNA polymerases I, II, and III subunit RPABC1 isoform X2 [K03013]
  POLR2F (101103555): DNA-directed RNA polymerases I, II, and III subunit RPABC2 [K03014]
  POLR2G (100216315): DNA-directed RNA polymerase II subunit RPB7 [K03015]
  POLR2H (101119867): DNA-directed RNA polymerases I, II, and III subunit RPABC3 [K03016]
  POLR2I (101119152): DNA-directed RNA polymerase II subunit RPB9 [K03017]
  POLR3A (101104715): DNA-directed RNA polymerase III subunit RPC1 isoform X2 [K03018; EC 2.7.7.6]
  POLR3K (101107752): DNA-directed RNA polymerase III subunit RPC10 [K03019]
  POLR1D (101114283): DNA-directed RNA polymerases I and III subunit RPAC2 [K03020]
  POLR3B (101115446): DNA-directed RNA polymerase III subunit RPC2 isoform X1 [K03021; EC 2.7.7.6]
  POLR3H (101111182): DNA-directed RNA polymerase III subunit RPC8 isoform X1 [K03022]
  POLR3C (101116616): DNA-directed RNA polymerase III subunit RPC3 isoform X1 [K03023]
  POLR3G (101106586): DNA-directed RNA polymerase III subunit RPC7 isoform X8 [K03024]
  POLR3GL (101118651): DNA-directed RNA polymerase III subunit RPC7-like isoform X4 [K03024]
  POLR3F (101121955): DNA-directed RNA polymerase III subunit RPC6 isoform X2 [K03025]
  105607815: DNA-directed RNA polymerase III subunit RPC6 [K03025]
  POLR3D (101116536): DNA-directed RNA polymerase III subunit RPC4 isoform X2 [K03026]
  POLR1C (101114821): DNA-directed RNA polymerases I and III subunit RPAC1 [K03027]
  POLR3E (101103692): DNA-directed RNA polymerase III subunit RPC5 isoform X1 [K14721]
  POLR2M (105601859): DNA-directed RNA polymerase II subunit GRINL1A [K21987]
  CRCP (101109066): DNA-directed RNA polymerase III subunit RPC9 [K25304]
  POLR1G (101113091): DNA-directed RNA polymerase I subunit RPA34 [K25436]
